Carbohydrates and related molecules in Aliagarivorans marinus DSM 23064
Subsystem of EMBL GEMs Aliagarivorans marinus DSM 23064, a genome-scale metabolic model of Aliagarivorans marinus DSM 23064. It holds 11 reactions and 6 genes.
The model file names no subsystems; reactions are grouped by the subsystem or pathway that their identifiers have in BiGG, VMH, KEGG or MetaCyc, so a group may be only a fragment of its pathway.

1. Alpha amylase, EC 3.2.1.1
   Starch → Dextrin  (extracellular space)
   Genes: WP_026972143.1

2. Aldehyde dehydrogenase  propanal  NAD
   H2O + Nicotinamide adenine dinucleotide + Propanal → 2 H+ + Nicotinamide adenine dinucleotide - reduced + Propionate (n-C3:0)  (cytosol)
   Genes: WP_026971295.1

3. Aldehyde dehydrogenase  aminoacetaldehyde  NAD
   H2O + Nicotinamide adenine dinucleotide + Aminoacetaldehyde → Glycine + H+ + Nicotinamide adenine dinucleotide - reduced  (cytosol)
   Genes: WP_026971295.1

4. Beta glucosidase  cellobiose, EC 3.2.1.21, 3.2.1.74
   H2O + Cellobiose → 2 D-Glucose  (extracellular space)
   Genes: WP_051333645.1

5. Beta glucosidase  methyl alpha D glucoside, EC 3.2.1.21
   H2O + Alpha Methyl D glucoside → D-Glucose + Methanol  (extracellular space)
   Genes: WP_051333645.1

6. Beta glucosidase, EC 3.2.1.21
   H2O + Beta Methylglucoside → D-Glucose + Methanol  (extracellular space)
   Genes: WP_051333645.1

7. Glyoxalate carboligase, EC 4.1.1.47
   2 Glyoxylate + H+ → CO2 + 2 Hydroxy 3 oxopropanoate  (cytosol)

8. 2 hydroxy 3 oxopropionate reductase  NAD, EC 1.1.1, 1.1.1.60
   (R)-Glycerate + Nicotinamide adenine dinucleotide ⇌ H+ + Nicotinamide adenine dinucleotide - reduced + 2 Hydroxy 3 oxopropanoate  (cytosol)
   Genes: WP_026970680.1

9. Inositol catabolic reactions  lumped
   ATP + 2-Inosose → ADP + Dihydroxyacetone phosphate + 2 H+ + Malonate semialdehyde  (cytosol)

10. Maltodextrin glucosidase  dextrin
   2 H2O + Dextrin → 2 D-Glucose  (cytosol)
   Genes: WP_026973464.1

11. B phosphoglucomutase, EC 5.4.2.6
   Beta D glucose 6 phosphate ⇌ Beta D Glucose 1 phosphate  (cytosol)
   Genes: WP_026971329.1

Genes: WP_026972143.1, WP_026971295.1, WP_051333645.1, WP_026970680.1, WP_026973464.1, WP_026971329.1